L-tyrosine biosynthesis in Nocardioides turkmenicus

Class: Amino-acid biosynthesis. Proteins placed by automatic annotation (unreviewed entries).

Sub-pathway: (4-hydroxyphenyl)pyruvate from prephenate (NAD(+) route)
Step 1 of 1: prephenate dehydrogenase (EC 1.3.1.12). Genes: G5C66_25315 (A0A6M1R6L9)
  prephenate + NAD(+) = 3-(4-hydroxyphenyl)pyruvate + CO2 + NADH [RHEA:13869]
